Succinyl-CoA degradation in Pseudocercospora musae

Class: Ketone metabolism. Proteins placed by automatic annotation (unreviewed entries).

Sub-pathway: acetoacetyl-CoA from succinyl-CoA
Step 1 of 1: 3-oxoacid CoA-transferase (EC 2.8.3.5). Genes: AC579_8661 (A0A139I1Z8), AC579_3298 (A0A139IA31)
  a 3-oxo acid + succinyl-CoA = a 3-oxoacyl-CoA + succinate [RHEA:24564]
